Protein lipoylation via exogenous pathway in Tyrannus savana

Class: Protein modification. Proteins placed by automatic annotation (unreviewed entries).

Sub-pathway: protein N(6)-(lipoyl)lysine from lipoate
Step 2 of 2: lipoyl amidotransferase (EC 2.3.1.200). Genes: Lipt1 (TYRSAV_R02156, A0A7L0XN24)
  N(6)-[(R)-lipoyl]-L-lysyl-[glycine-cleavage complex H protein] + L-lysyl-[lipoyl-carrier protein] = L-lysyl-[glycine-cleavage complex H protein] + N(6)-[(R)-lipoyl]-L-lysyl-[lipoyl-carrier protein] [RHEA:16413]
  (R)-lipoyl-5'-AMP + L-lysyl-[lipoyl-carrier protein] = N(6)-[(R)-lipoyl]-L-lysyl-[lipoyl-carrier protein] + AMP + 2 H(+) [RHEA:20473]
